# Folate biosynthesis - Scardovia inopinata
KEGG pathway sij00790
Organism: Scardovia inopinata (Prokaryotes > Bacteria > Actinomycetota > Scardovia)
The steps and any description are KEGG's general ones. This genome's genes are matched to them by orthology.
Class: Metabolism > Metabolism of cofactors and vitamins

Tetrahydrofolate biosynthesis, GTP => THF (module M00126, partly present):
(1) GTP => Formamidopyrimidine nucleoside triphosphate. GTP + H2O <=> Formamidopyrimidine nucleoside triphosphate (R00428, EC 3.5.4.16). Catalysed by GTP cyclohydrolase IA: SCIP_0421.
(2) Formamidopyrimidine nucleoside triphosphate => 2,5-Diaminopyrimidine nucleoside triphosphate. Formamidopyrimidine nucleoside triphosphate + H2O <=> 2,5-Diaminopyrimidine nucleoside triphosphate + Formate (R05046, EC 3.5.4.16). Catalysed by GTP cyclohydrolase IA: SCIP_0421.
(3) 2,5-Diaminopyrimidine nucleoside triphosphate <=> 2,5-Diamino-6-(5'-triphosphoryl-3',4'-trihydroxy-2'-oxopentyl)-amino-4-oxopyrimidine (R05048, EC 3.5.4.16). Catalysed by GTP cyclohydrolase IA: SCIP_0421.
(4) 2,5-Diamino-6-(5'-triphosphoryl-3',4'-trihydroxy-2'-oxopentyl)-amino-4-oxopyrimidine => 7,8-Dihydroneopterin 3'-triphosphate. 7,8-Dihydroneopterin 3'-triphosphate + H2O <=> 2,5-Diamino-6-(5'-triphosphoryl-3',4'-trihydroxy-2'-oxopentyl)-amino-4-oxopyrimidine (R04639, EC 3.5.4.16). Catalysed by GTP cyclohydrolase IA: SCIP_0421.
(5) 7,8-Dihydroneopterin 3'-triphosphate => Dihydroneopterin phosphate. Reaction R04638. No gene is listed for this step.
(6) Dihydroneopterin phosphate => 7,8-Dihydroneopterin. Reaction R04621. No gene is listed for this step.
(7) 7,8-Dihydroneopterin => 6-(Hydroxymethyl)-7,8-dihydropterin. 7,8-Dihydroneopterin <=> Glycolaldehyde + 6-(Hydroxymethyl)-7,8-dihydropterin (R03504, EC 4.1.2.25). Catalysed by dihydroneopterin aldolase / 2-amino-4-hydroxy-6-hydroxymethyldihydropteridine diphosphokinase: SCIP_0423.
(8) 6-(Hydroxymethyl)-7,8-dihydropterin => 6-Hydroxymethyl-7,8-dihydropterin diphosphate. ATP + 6-(Hydroxymethyl)-7,8-dihydropterin <=> AMP + 6-Hydroxymethyl-7,8-dihydropterin diphosphate (R03503, EC 2.7.6.3). Catalysed by dihydroneopterin aldolase / 2-amino-4-hydroxy-6-hydroxymethyldihydropteridine diphosphokinase: SCIP_0423.
(9) From the product of step 7: 6-(Hydroxymethyl)-7,8-dihydropterin => Dihydropteroate. 6-(Hydroxymethyl)-7,8-dihydropterin + 4-Aminobenzoate <=> Dihydropteroate + H2O (R03066, EC 2.5.1.15). Catalysed by dihydropteroate synthase: SCIP_0422.
(10) From the product of step 8: 6-Hydroxymethyl-7,8-dihydropterin diphosphate => Dihydropteroate. 6-Hydroxymethyl-7,8-dihydropterin diphosphate + 4-Aminobenzoate <=> Diphosphate + Dihydropteroate (R03067, EC 2.5.1.15). Catalysed by dihydropteroate synthase: SCIP_0422.
(11) Dihydropteroate => Dihydrofolate. ATP + Dihydropteroate + L-Glutamate <=> ADP + Orthophosphate + Dihydrofolate (R02237, EC 6.3.2.12, 6.3.2.17). Catalysed by dihydrofolate synthase / folylpolyglutamate synthase: SCIP_0869.
(12) Dihydrofolate <=> Tetrahydrofolate. Tetrahydrofolate + NAD+ <=> Dihydrofolate + NADH + H+ (R00936, EC 1.5.1.3). Catalysed by dihydrofolate reductase: SCIP_0411. Alternatively: Tetrahydrofolate + NADP+ <=> Dihydrofolate + NADPH + H+ (R00939, EC 1.5.1.3). Catalysed by dihydrofolate reductase: SCIP_0411.

Further reactions:
  Dihydrofolate <=> Folate. Dihydrofolate + NAD+ <=> Folate + NADH + H+ (R02235, EC 1.5.1.3). Catalysed by dihydrofolate reductase: SCIP_0411.
  Folate => Tetrahydrofolate. Tetrahydrofolate + 2 NAD+ <=> Folate + 2 NADH + 2 H+ (R00937, EC 1.5.1.3). Catalysed by dihydrofolate reductase: SCIP_0411.
  Tetrahydrofolate <=> THF-L-glutamate. ATP + Tetrahydrofolate + L-Glutamate <=> ADP + Orthophosphate + THF-L-glutamate (R00942, EC 6.3.2.17). Catalysed by dihydrofolate synthase / folylpolyglutamate synthase: SCIP_0869.
  Folate => Tetrahydrofolate. Tetrahydrofolate + 2 NADP+ <=> Folate + 2 NADPH + 2 H+ (R00940, EC 1.5.1.3). Catalysed by dihydrofolate reductase: SCIP_0411.
  Dihydrofolate <=> Folate. Dihydrofolate + NADP+ <=> Folate + NADPH + H+ (R02236, EC 1.5.1.3). Catalysed by dihydrofolate reductase: SCIP_0411.
  7,8-Dihydrobiopterin => Tetrahydrobiopterin. Tetrahydrobiopterin + NADP+ <=> 7,8-Dihydrobiopterin + NADPH + H+ (R11765, EC 1.5.1.3). Catalysed by dihydrofolate reductase: SCIP_0411.
  THF-polyglutamate <=> THF-polyglutamate. ATP + THF-polyglutamate(n) + L-Glutamate <=> ADP + Orthophosphate + THF-polyglutamate(n+1) (R04241, EC 6.3.2.17). Catalysed by dihydrofolate synthase / folylpolyglutamate synthase: SCIP_0869.
